# Fatty acid degradation - Ctenopharyngodon idella (grass carp)
KEGG pathway cide00071
Organism: Ctenopharyngodon idella (grass carp) (Eukaryotes > Animals > Fishes > Cypriniformes)
Genes are placed on KEGG's reference pathway by orthology. The organism may not use every step.
Class: Metabolism > Lipid metabolism

## beta-Oxidation (module M00087, complete in this genome)
1) Palmitoyl-CoA => trans-Hexadec-2-enoyl-CoA. Palmitoyl-CoA + FAD <=> trans-Hexadec-2-enoyl-CoA + FADH2 (R01279, EC 1.3.3.6, 1.3.8.7, 1.3.8.8, 1.3.8.9). Catalysed by acyl-CoA oxidase: acox1 (127513804), acox3 (127516390); acyl-CoA dehydrogenase: acadm (127506758); long-chain-acyl-CoA dehydrogenase: acadl (127500017); very long chain acyl-CoA dehydrogenase: acadvl (127515814).
2) trans-Hexadec-2-enoyl-CoA <=> (S)-3-Hydroxyhexadecanoyl-CoA. (S)-3-Hydroxyhexadecanoyl-CoA <=> trans-Hexadec-2-enoyl-CoA + H2O (R04738, EC 4.2.1.17). Catalysed by enoyl-CoA hydratase: echs1 (127525497); enoyl-CoA hydratase / 3-hydroxyacyl-CoA dehydrogenase / 3,2-trans-enoyl-CoA isomerase: ehhadh (127518238); enoyl-CoA hydratase / long-chain 3-hydroxyacyl-CoA dehydrogenase: hadhab (127498262), hadhaa (127502128).
3) (S)-3-Hydroxyhexadecanoyl-CoA <=> 3-Oxopalmitoyl-CoA. (S)-3-Hydroxyhexadecanoyl-CoA + NAD+ <=> 3-Oxopalmitoyl-CoA + NADH + H+ (R04737, EC 1.1.1.211, 1.1.1.35). Catalysed by 3-hydroxyacyl-CoA dehydrogenase: hadh (127515634); enoyl-CoA hydratase / 3-hydroxyacyl-CoA dehydrogenase / 3,2-trans-enoyl-CoA isomerase: ehhadh; enoyl-CoA hydratase / long-chain 3-hydroxyacyl-CoA dehydrogenase: hadhab, hadhaa.
4) 3-Oxopalmitoyl-CoA <=> Tetradecanoyl-CoA + Acetyl-CoA. Tetradecanoyl-CoA + Acetyl-CoA <=> CoA + 3-Oxopalmitoyl-CoA (R03991, EC 2.3.1.16). Catalysed by acetyl-CoA acyltransferase 2: acaa2 (127517686); acetyl-CoA acyltransferase: hadhb (127502129); acetyl-CoA acyltransferase 1: acaa1 (127505844).
5) Tetradecanoyl-CoA => trans-Tetradec-2-enoyl-CoA. Tetradecanoyl-CoA + FAD <=> trans-Tetradec-2-enoyl-CoA + FADH2 (R03990, EC 1.3.3.6, 1.3.8.7, 1.3.8.8, 1.3.8.9). Catalysed by acyl-CoA oxidase: acox1, acox3; acyl-CoA dehydrogenase: acadm; long-chain-acyl-CoA dehydrogenase: acadl; very long chain acyl-CoA dehydrogenase: acadvl.
6) trans-Tetradec-2-enoyl-CoA <=> (S)-3-Hydroxytetradecanoyl-CoA. (S)-3-Hydroxytetradecanoyl-CoA <=> trans-Tetradec-2-enoyl-CoA + H2O (R04740, EC 4.2.1.17). Catalysed by enoyl-CoA hydratase: echs1; enoyl-CoA hydratase / 3-hydroxyacyl-CoA dehydrogenase / 3,2-trans-enoyl-CoA isomerase: ehhadh; enoyl-CoA hydratase / long-chain 3-hydroxyacyl-CoA dehydrogenase: hadhab, hadhaa.
7) (S)-3-Hydroxytetradecanoyl-CoA <=> 3-Oxotetradecanoyl-CoA. (S)-3-Hydroxytetradecanoyl-CoA + NAD+ <=> 3-Oxotetradecanoyl-CoA + NADH (R04739, EC 1.1.1.211, 1.1.1.35). Catalysed by 3-hydroxyacyl-CoA dehydrogenase: hadh; enoyl-CoA hydratase / 3-hydroxyacyl-CoA dehydrogenase / 3,2-trans-enoyl-CoA isomerase: ehhadh; enoyl-CoA hydratase / long-chain 3-hydroxyacyl-CoA dehydrogenase: hadhab, hadhaa.
8) 3-Oxotetradecanoyl-CoA <=> Lauroyl-CoA + Acetyl-CoA. Lauroyl-CoA + Acetyl-CoA <=> CoA + 3-Oxotetradecanoyl-CoA (R03858, EC 2.3.1.16). Catalysed by acetyl-CoA acyltransferase 2: acaa2; acetyl-CoA acyltransferase: hadhb; acetyl-CoA acyltransferase 1: acaa1.
9) Lauroyl-CoA => 2-trans-Dodecenoyl-CoA. Lauroyl-CoA + FAD <=> 2-trans-Dodecenoyl-CoA + FADH2 (R03857, EC 1.3.3.6, 1.3.8.7, 1.3.8.8). Catalysed by acyl-CoA oxidase: acox1, acox3; acyl-CoA dehydrogenase: acadm; long-chain-acyl-CoA dehydrogenase: acadl.
10) 2-trans-Dodecenoyl-CoA <=> (S)-3-Hydroxydodecanoyl-CoA. (S)-3-Hydroxydodecanoyl-CoA <=> 2-trans-Dodecenoyl-CoA + H2O (R04170, EC 4.2.1.17). Catalysed by enoyl-CoA hydratase: echs1; enoyl-CoA hydratase / 3-hydroxyacyl-CoA dehydrogenase / 3,2-trans-enoyl-CoA isomerase: ehhadh; enoyl-CoA hydratase / long-chain 3-hydroxyacyl-CoA dehydrogenase: hadhab, hadhaa.
11) (S)-3-Hydroxydodecanoyl-CoA <=> 3-Oxododecanoyl-CoA. (S)-3-Hydroxydodecanoyl-CoA + NAD+ <=> 3-Oxododecanoyl-CoA + NADH + H+ (R04741, EC 1.1.1.211, 1.1.1.35). Catalysed by 3-hydroxyacyl-CoA dehydrogenase: hadh; enoyl-CoA hydratase / 3-hydroxyacyl-CoA dehydrogenase / 3,2-trans-enoyl-CoA isomerase: ehhadh; enoyl-CoA hydratase / long-chain 3-hydroxyacyl-CoA dehydrogenase: hadhab, hadhaa.
12) 3-Oxododecanoyl-CoA <=> Decanoyl-CoA + Acetyl-CoA. Decanoyl-CoA + Acetyl-CoA <=> CoA + 3-Oxododecanoyl-CoA (R04742, EC 2.3.1.16). Catalysed by acetyl-CoA acyltransferase 2: acaa2; acetyl-CoA acyltransferase: hadhb; acetyl-CoA acyltransferase 1: acaa1.
13) Decanoyl-CoA => trans-Dec-2-enoyl-CoA. Decanoyl-CoA + FAD <=> trans-Dec-2-enoyl-CoA + FADH2 (R04754, EC 1.3.3.6, 1.3.8.7, 1.3.8.8). Catalysed by acyl-CoA oxidase: acox1, acox3; acyl-CoA dehydrogenase: acadm; long-chain-acyl-CoA dehydrogenase: acadl.
14) trans-Dec-2-enoyl-CoA <=> (S)-Hydroxydecanoyl-CoA. (S)-Hydroxydecanoyl-CoA <=> trans-Dec-2-enoyl-CoA + H2O (R04744, EC 4.2.1.17). Catalysed by enoyl-CoA hydratase: echs1; enoyl-CoA hydratase / 3-hydroxyacyl-CoA dehydrogenase / 3,2-trans-enoyl-CoA isomerase: ehhadh; enoyl-CoA hydratase / long-chain 3-hydroxyacyl-CoA dehydrogenase: hadhab, hadhaa.
15) (S)-Hydroxydecanoyl-CoA <=> 3-Oxodecanoyl-CoA. (S)-Hydroxydecanoyl-CoA + NAD+ <=> 3-Oxodecanoyl-CoA + NADH + H+ (R04743, EC 1.1.1.211, 1.1.1.35). Catalysed by 3-hydroxyacyl-CoA dehydrogenase: hadh; enoyl-CoA hydratase / 3-hydroxyacyl-CoA dehydrogenase / 3,2-trans-enoyl-CoA isomerase: ehhadh; enoyl-CoA hydratase / long-chain 3-hydroxyacyl-CoA dehydrogenase: hadhab, hadhaa.
16) 3-Oxodecanoyl-CoA <=> Octanoyl-CoA + Acetyl-CoA. Octanoyl-CoA + Acetyl-CoA <=> CoA + 3-Oxodecanoyl-CoA (R03778, EC 2.3.1.16). Catalysed by acetyl-CoA acyltransferase 2: acaa2; acetyl-CoA acyltransferase: hadhb; acetyl-CoA acyltransferase 1: acaa1.
17) Octanoyl-CoA => trans-Oct-2-enoyl-CoA. Octanoyl-CoA + FAD <=> trans-Oct-2-enoyl-CoA + FADH2 (R03777, EC 1.3.3.6, 1.3.8.7, 1.3.8.8). Catalysed by acyl-CoA oxidase: acox1, acox3; acyl-CoA dehydrogenase: acadm; long-chain-acyl-CoA dehydrogenase: acadl.
18) trans-Oct-2-enoyl-CoA <=> (S)-3-Hydroxyoctanoyl-CoA. (S)-3-Hydroxyoctanoyl-CoA <=> trans-Oct-2-enoyl-CoA + H2O (R04746, EC 4.2.1.17). Catalysed by enoyl-CoA hydratase: echs1; enoyl-CoA hydratase / 3-hydroxyacyl-CoA dehydrogenase / 3,2-trans-enoyl-CoA isomerase: ehhadh; enoyl-CoA hydratase / long-chain 3-hydroxyacyl-CoA dehydrogenase: hadhab, hadhaa.
19) (S)-3-Hydroxyoctanoyl-CoA <=> 3-Oxooctanoyl-CoA. (S)-3-Hydroxyoctanoyl-CoA + NAD+ <=> 3-Oxooctanoyl-CoA + NADH + H+ (R04745, EC 1.1.1.211, 1.1.1.35). Catalysed by 3-hydroxyacyl-CoA dehydrogenase: hadh; enoyl-CoA hydratase / 3-hydroxyacyl-CoA dehydrogenase / 3,2-trans-enoyl-CoA isomerase: ehhadh; enoyl-CoA hydratase / long-chain 3-hydroxyacyl-CoA dehydrogenase: hadhab, hadhaa.
20) 3-Oxooctanoyl-CoA <=> Hexanoyl-CoA + Acetyl-CoA. Hexanoyl-CoA + Acetyl-CoA <=> CoA + 3-Oxooctanoyl-CoA (R04747, EC 2.3.1.16). Catalysed by acetyl-CoA acyltransferase 2: acaa2; acetyl-CoA acyltransferase: hadhb; acetyl-CoA acyltransferase 1: acaa1.
21) Hexanoyl-CoA => trans-Hex-2-enoyl-CoA. Hexanoyl-CoA + FAD <=> trans-Hex-2-enoyl-CoA + FADH2 (R04751, EC 1.3.3.6, 1.3.8.1, 1.3.8.5, 1.3.8.7, 1.3.8.8). Catalysed by acyl-CoA oxidase: acox1, acox3; butyryl-CoA dehydrogenase: acads (127519711); acyl-CoA dehydrogenase: acadm; long-chain-acyl-CoA dehydrogenase: acadl; short-chain 2-methylacyl-CoA dehydrogenase: acadsb (127523211).
22) trans-Hex-2-enoyl-CoA <=> (S)-Hydroxyhexanoyl-CoA. (S)-Hydroxyhexanoyl-CoA <=> trans-Hex-2-enoyl-CoA + H2O (R04749, EC 4.2.1.17). Catalysed by enoyl-CoA hydratase: echs1; enoyl-CoA hydratase / 3-hydroxyacyl-CoA dehydrogenase / 3,2-trans-enoyl-CoA isomerase: ehhadh; enoyl-CoA hydratase / long-chain 3-hydroxyacyl-CoA dehydrogenase: hadhab, hadhaa.
23) (S)-Hydroxyhexanoyl-CoA <=> 3-Oxohexanoyl-CoA. (S)-Hydroxyhexanoyl-CoA + NAD+ <=> 3-Oxohexanoyl-CoA + NADH + H+ (R04748, EC 1.1.1.211, 1.1.1.35). Catalysed by 3-hydroxyacyl-CoA dehydrogenase: hadh; enoyl-CoA hydratase / 3-hydroxyacyl-CoA dehydrogenase / 3,2-trans-enoyl-CoA isomerase: ehhadh; enoyl-CoA hydratase / long-chain 3-hydroxyacyl-CoA dehydrogenase: hadhab, hadhaa.
24) 3-Oxohexanoyl-CoA <=> Butanoyl-CoA + Acetyl-CoA. Acetyl-CoA + Butanoyl-CoA <=> CoA + 3-Oxohexanoyl-CoA (R01177, EC 2.3.1.16, 2.3.1.9). Catalysed by acetyl-CoA C-acetyltransferase: acat2 (127501888), acat1 (127521213); acetyl-CoA acyltransferase 2: acaa2; acetyl-CoA acyltransferase: hadhb; acetyl-CoA acyltransferase 1: acaa1.
25) Butanoyl-CoA => Crotonoyl-CoA. Butanoyl-CoA + FAD <=> FADH2 + Crotonoyl-CoA (R01175, EC 1.3.3.6, 1.3.8.1, 1.3.8.7). Catalysed by acyl-CoA oxidase: acox1, acox3; butyryl-CoA dehydrogenase: acads; acyl-CoA dehydrogenase: acadm; short-chain 2-methylacyl-CoA dehydrogenase: acadsb.
26) Crotonoyl-CoA <=> (S)-3-Hydroxybutanoyl-CoA. (S)-3-Hydroxybutanoyl-CoA <=> Crotonoyl-CoA + H2O (R03026, EC 4.2.1.17). Catalysed by enoyl-CoA hydratase: echs1; enoyl-CoA hydratase / 3-hydroxyacyl-CoA dehydrogenase / 3,2-trans-enoyl-CoA isomerase: ehhadh; enoyl-CoA hydratase / long-chain 3-hydroxyacyl-CoA dehydrogenase: hadhab, hadhaa.
27) (S)-3-Hydroxybutanoyl-CoA <=> Acetoacetyl-CoA. (S)-3-Hydroxybutanoyl-CoA + NAD+ <=> Acetoacetyl-CoA + NADH + H+ (R01975, EC 1.1.1.35). Catalysed by 3-hydroxyacyl-CoA dehydrogenase: hadh; enoyl-CoA hydratase / 3-hydroxyacyl-CoA dehydrogenase / 3,2-trans-enoyl-CoA isomerase: ehhadh.
28) Acetoacetyl-CoA <=> Acetyl-CoA. 2 Acetyl-CoA <=> CoA + Acetoacetyl-CoA (R00238, EC 2.3.1.16, 2.3.1.9). Catalysed by acetyl-CoA C-acetyltransferase: acat2, acat1; acetyl-CoA acyltransferase 2: acaa2; acetyl-CoA acyltransferase: hadhb; acetyl-CoA acyltransferase 1: acaa1.

## Further reactions
Hexadecanoic acid <=> Palmitoyl-CoA. ATP + Hexadecanoic acid + CoA <=> AMP + Palmitoyl-CoA + Diphosphate (R01280, EC 6.2.1.3). Catalysed by long-chain-fatty-acid---CoA ligase: acsl1b (127494358), acsl3b (127494985), acsl3a (127495399), acsl6 (127503930), acsl4b (127513515), acsl1a (127516907), acsl2 (127517084), acsl5 (127523347), acsl4a (127525700); long-chain-fatty-acid---CoA ligase: acsbg1 (127506995), 127512758, acsbg2 (127517481).
L-Palmitoylcarnitine => Palmitoyl-CoA. Palmitoyl-CoA + L-Carnitine <=> CoA + L-Palmitoylcarnitine (R01923, EC 2.3.1.21). Catalysed by carnitine O-palmitoyltransferase 1, liver isoform: cpt1b (127499852), 127505896, cpt1ab (127507491), cpt1a2b (127509494), cpt1aa (127515407); carnitine O-palmitoyltransferase 2: cpt2 (127517561).
Glutaryl-CoA => Crotonoyl-CoA. Glutaryl-CoA + FAD <=> FADH2 + Crotonoyl-CoA + CO2 (R02487, EC 1.3.8.6). Catalysed by glutaryl-CoA dehydrogenase: gcdha (127514652).
cis,cis-3,6-Dodecadienoyl-CoA <=> trans,cis-Lauro-2,6-dienoyl-CoA (R04756, EC 5.3.3.8). Catalysed by enoyl-CoA hydratase / 3-hydroxyacyl-CoA dehydrogenase / 3,2-trans-enoyl-CoA isomerase: ehhadh; Delta3-Delta2-enoyl-CoA isomerase: eci1 (127508549); Delta3-Delta2-enoyl-CoA isomerase: eci2 (127506182).
Primary alcohol <=> Aldehyde. Primary alcohol + NAD+ <=> Aldehyde + NADH + H+ (R00623, EC 1.1.1.1). Catalysed by S-(hydroxymethyl)glutathione dehydrogenase / alcohol dehydrogenase: adh5 (127494235), 127494290, zgc:77938 (127494291), 127525570, 127525571.
Aldehyde <=> Fatty acid. Aldehyde + NAD+ + H2O <=> Fatty acid + NADH + H+ (R00631, EC 1.2.1.3). Catalysed by aldehyde dehydrogenase (NAD+): aldh3a2a (127495878), aldh3a1 (127496133), aldh3a2b (127503156), aldh16a1 (127509212), 127513243; aldehyde dehydrogenase family 9 member A1: aldh9a1b (127501951), aldh9a1a.1 (127517564); aldehyde dehydrogenase family 7 member A1: aldh7a1 (127520570).
Fatty acid => omega-Hydroxy fatty acid. Fatty acid + Oxygen + [Reduced NADPH---hemoprotein reductase] <=> omega-Hydroxy fatty acid + [Oxidized NADPH---hemoprotein reductase] + H2O (R01348, EC 1.14.14.80). Catalysed by long-chain fatty acid omega-monooxygenase: cyp2u1 (127515627).

## Modules complete in this genome
beta-Oxidation, acyl-CoA synthesis (M00086)
beta-Oxidation (M00087)
